DTTP biosynthesis in Thalassococcus profundi

Class: Pyrimidine metabolism. Proteins placed by automatic annotation (unreviewed entries).

Member: thymidylate synthase (FAD) (EC 2.1.1.148). Genes: thyX (DU478_13245, A0A369TMG9)
  dUMP + (6R)-5,10-methylene-5,6,7,8-tetrahydrofolate + NADPH + H(+) = dTMP + (6S)-5,6,7,8-tetrahydrofolate + NADP(+) [RHEA:29043]
